Organism: Burkholderia plantarii. Proteins placed by automatic annotation (unreviewed entries).

Sub-pathway: (S)-dihydroorotate from bicarbonate
Step 1 of 3: carbamoyl-phosphate synthase (glutamine-hydrolyzing) (EC 6.3.5.5); glutaminase (EC 3.5.1.2). Genes: carA (BGL_1c12260, A0A0B6RQT6)
  hydrogencarbonate + L-glutamine + 2 ATP + H2O = carbamoyl phosphate + L-glutamate + 2 ADP + phosphate + 2 H(+) [RHEA:18633]
  L-glutamine + H2O = L-glutamate + NH4(+) [RHEA:15889]
Step 1 of 3: carbamoyl-phosphate synthase (glutamine-hydrolyzing) (EC 6.3.5.5); carbamoyl-phosphate synthase (ammonia) (EC 6.3.4.16). Genes: carB (BGL_1c12300, A0A0B6RKA6)
  hydrogencarbonate + L-glutamine + 2 ATP + H2O = carbamoyl phosphate + L-glutamate + 2 ADP + phosphate + 2 H(+) [RHEA:18633]
  hydrogencarbonate + NH4(+) + 2 ATP = carbamoyl phosphate + 2 ADP + phosphate + 2 H(+) [RHEA:18029]
Step 2 of 3: aspartate carbamoyltransferase (EC 2.1.3.2). Genes: pyrB (BGL_2c09390, A0A0B6RUJ7), pyrB (BGL_1c07200, A0A0B6RW31)
  carbamoyl phosphate + L-aspartate = N-carbamoyl-L-aspartate + phosphate + H(+) [RHEA:20013]
Step 3 of 3: dihydroorotase (EC 3.5.2.3). Genes: pyrC1 (BGL_1c05510, A0A0B6RIB5)
  (S)-dihydroorotate + H2O = N-carbamoyl-L-aspartate + H(+) [RHEA:24296]

Sub-pathway: orotate from (S)-dihydroorotate (quinone route)
Step 1 of 1: dihydroorotate dehydrogenase (quinone) (EC 1.3.5.2). Genes: pyrD (BGL_1c16590, A0A0B6RYL7)
  (S)-dihydroorotate + a quinone = orotate + a quinol [RHEA:30187]

Sub-pathway: UMP from orotate
Step 1 of 2: orotate phosphoribosyltransferase (EC 2.4.2.10). Genes: pyrE (BGL_1c02140, A0A0B6RXN4)
  orotidine 5'-phosphate + diphosphate = orotate + 5-phospho-alpha-D-ribose 1-diphosphate [RHEA:10380]
Step 2 of 2: orotidine-5'-phosphate decarboxylase (EC 4.1.1.23). Genes: pyrF (BGL_1c05100, A0A0B6RYG2)
  orotidine 5'-phosphate + H(+) = UMP + CO2 [RHEA:11596]

Pathway: UMP biosynthesis via de novo pathway (pyrimidine metabolism) in Burkholderia plantarii.
